UMP biosynthesis via salvage pathway in Cordyceps militaris CM01

Class: Pyrimidine metabolism. Proteins placed by automatic annotation (unreviewed entries).

Sub-pathway: UMP from uridine
Step 1 of 1: uridine/cytidine kinase (EC 2.7.1.48). Genes: CCM_00401 (G3J3X2)
  uridine + ATP = UMP + ADP + H(+) [RHEA:16825]
  cytidine + ATP = CMP + ADP + H(+) [RHEA:24674]
